Propanoyl-CoA degradation in Angiostrongylus cantonensis

Class: Metabolic intermediate metabolism. Proteins placed by automatic annotation (unreviewed entries).

Sub-pathway: succinyl-CoA from propanoyl-CoA
Step 1 of 3: propionyl-CoA carboxylase (EC 6.4.1.3). Genes: A0A0K0DJK0
  propanoyl-CoA + hydrogencarbonate + ATP = (S)-methylmalonyl-CoA + ADP + phosphate + H(+) [RHEA:23720]
  butanoyl-CoA + hydrogencarbonate + ATP = (2S)-ethylmalonyl-CoA + ADP + phosphate + H(+) [RHEA:59520]
